Organism: Fragaria x ananassa
Source: PlantRegMap
Method: promoter scan with the factor's binding motif, no further support

Genes with the motif in their promoter (479):
FANhyb_icon00000186_a.1.g00001.1, FANhyb_icon00000246_a.1.g00001.1, FANhyb_icon00000397_a.1.g00001.1, FANhyb_icon00000814_a.1.g00001.1, FANhyb_icon00000839_a.1.g00001.1, FANhyb_icon00000901_a.1.g00001.1, FANhyb_icon00000912_a.1.g00001.1, FANhyb_icon00001125_a.1.g00001.1, FANhyb_icon00001336_a.1.g00002.1, FANhyb_icon00001341_a.1.g00001.1, FANhyb_icon00001349_a.1.g00001.1, FANhyb_icon00001746_a.1.g00001.1, FANhyb_icon00001799_a.1.g00001.1, FANhyb_icon00002388_a.1.g00001.1, FANhyb_icon00002600_a.1.g00001.1, FANhyb_icon00002913_a.1.g00001.1, FANhyb_icon00003071_a.1.g00001.1, FANhyb_icon00003072_a.1.g00001.1, FANhyb_icon00003201_a.1.g00001.1, FANhyb_icon00003201_a.1.g00002.1, FANhyb_icon00003208_a.1.g00001.1, FANhyb_icon00003441_a.1.g00001.1, FANhyb_icon00003545_a.1.g00001.1, FANhyb_icon00003688_a.1.g00001.1, FANhyb_icon00003875_a.1.g00001.1,
FANhyb_icon00004052_a.1.g00001.1, FANhyb_icon00004071_a.1.g00001.1, FANhyb_icon00004164_a.1.g00001.1, FANhyb_icon00004693_a.1.g00001.1, FANhyb_icon00004927_a.1.g00001.1, FANhyb_icon00004970_a.1.g00001.1, FANhyb_icon00005831_a.1.g00001.1, FANhyb_icon00006106_a.1.g00001.1, FANhyb_icon00006393_a.1.g00001.1, FANhyb_icon00006399_a.1.g00001.1, FANhyb_icon00006811_a.1.g00001.1, FANhyb_icon00007313_a.1.g00001.1, FANhyb_icon00007622_a.1.g00001.1, FANhyb_icon00007761_a.1.g00001.1, FANhyb_icon00007863_a.1.g00001.1, FANhyb_icon00008467_a.1.g00001.1, FANhyb_icon00008750_a.1.g00001.1, FANhyb_icon00009421_a.1.g00001.1, FANhyb_icon00009699_a.1.g00001.1, FANhyb_icon00009859_a.1.g00001.1, FANhyb_icon00010227_a.1.g00001.1, FANhyb_icon00010285_a.1.g00001.1, FANhyb_icon00010309_a.1.g00001.1, FANhyb_icon00010517_a.1.g00001.1, FANhyb_icon00010537_a.1.g00001.1,
FANhyb_icon00010864_a.1.g00001.1, FANhyb_icon00011068_a.1.g00001.1, FANhyb_icon00011558_a.1.g00001.1, FANhyb_icon00011645_a.1.g00001.1, FANhyb_icon00011675_a.1.g00001.1, FANhyb_icon00011678_a.1.g00001.1, FANhyb_icon00011703_a.1.g00001.1, FANhyb_icon00011941_a.1.g00001.1, FANhyb_icon00011945_a.1.g00001.1, FANhyb_icon00012664_a.1.g00001.1, FANhyb_icon00012940_a.1.g00001.1, FANhyb_icon00013222_a.1.g00001.1, FANhyb_icon00013599_a.1.g00001.1, FANhyb_icon00013879_a.1.g00001.1, FANhyb_icon00014159_a.1.g00001.1, FANhyb_icon00014167_a.1.g00001.1, FANhyb_icon00014357_a.1.g00001.1, FANhyb_icon00014460_a.1.g00001.1, FANhyb_icon00014574_a.1.g00001.1, FANhyb_icon00014667_a.1.g00001.1, FANhyb_icon00014876_a.1.g00001.1, FANhyb_icon00015669_a.1.g00001.1, FANhyb_icon00015851_a.1.g00001.1, FANhyb_icon00015912_a.1.g00001.1, FANhyb_icon00016048_a.1.g00001.1,
FANhyb_icon00016727_a.1.g00001.1, FANhyb_icon00016877_a.1.g00001.1, FANhyb_icon00017015_a.1.g00001.1, FANhyb_icon00018379_a.1.g00001.1, FANhyb_icon00018485_a.1.g00001.1, FANhyb_icon00018486_a.1.g00001.1, FANhyb_icon00020505_a.1.g00001.1, FANhyb_icon00021315_a.1.g00001.1, FANhyb_icon00021537_a.1.g00001.1, FANhyb_icon00022687_a.1.g00001.1, FANhyb_icon00022873_a.1.g00001.1, FANhyb_icon00022988_a.1.g00001.1, FANhyb_icon00023111_a.1.g00001.1, FANhyb_icon00023930_a.1.g00001.1, FANhyb_icon00024430_a.1.g00001.1, FANhyb_icon00024729_a.1.g00001.1, FANhyb_icon00025068_a.1.g00001.1, FANhyb_icon00026007_a.1.g00001.1, FANhyb_icon00028103_a.1.g00001.1, FANhyb_icon00028720_a.1.g00001.1, FANhyb_icon00029216_a.1.g00001.1, FANhyb_icon00029320_a.1.g00001.1, FANhyb_icon00030205_a.1.g00001.1, FANhyb_icon00030713_a.1.g00001.1, FANhyb_icon00031913_a.1.g00001.1,
FANhyb_icon00032094_a.1.g00001.1, FANhyb_icon00032148_a.1.g00001.1, FANhyb_icon00032202_a.1.g00001.1, FANhyb_icon00032673_a.1.g00001.1, FANhyb_icon00033391_a.1.g00001.1, FANhyb_icon00033651_a.1.g00001.1, FANhyb_icon00034549_a.1.g00001.1, FANhyb_icon00034927_a.1.g00001.1, FANhyb_icon00036323_a.1.g00001.1, FANhyb_icon00037101_a.1.g00001.1, FANhyb_icon00038233_a.1.g00001.1, FANhyb_icon00040986_a.1.g00001.1, FANhyb_icon00041385_a.1.g00001.1, FANhyb_icon00044342_a.1.g00001.1, FANhyb_icon00044898_a.1.g00001.1, FANhyb_icon00046800_a.1.g00001.1, FANhyb_icon00050619_a.1.g00001.1, FANhyb_icon00051294_a.1.g00001.1, FANhyb_icon00051635_a.1.g00001.1, FANhyb_icon00052303_a.1.g00001.1, FANhyb_icon00052740_a.1.g00001.1, FANhyb_icon00054503_a.1.g00001.1, FANhyb_icon00054629_a.1.g00001.1, FANhyb_icon00055525_a.1.g00001.1, FANhyb_icon00058331_a.1.g00001.1,
FANhyb_icon00061777_a.1.g00001.1, FANhyb_icon00064920_a.1.g00001.1, FANhyb_icon00065101_a.1.g00001.1, FANhyb_icon13350301_o.1.g00001.1, FANhyb_icon14282981_o.1.g00001.1, FANhyb_icon14427309_s.1.g00001.1, FANhyb_icon14692589_r.1.g00001.1, FANhyb_icon15052689_s.1.g00001.1, FANhyb_icon15070359_s.1.g00001.1, FANhyb_icon15498764_r.1.g00001.1, FANhyb_icon15508538_o.1.g00001.1, FANhyb_icon15567706_s.1.g00001.1, FANhyb_icon15928036_s.1.g00001.1, FANhyb_icon17864239_o.1.g00001.1, FANhyb_icon18196997_s.1.g00001.1, FANhyb_icon18320031_o.1.g00001.1, FANhyb_icon18324821_s.1.g00001.1, FANhyb_icon18351043_s.1.g00001.1, FANhyb_icon18375509_o.1.g00001.1, FANhyb_icon18587243_o.1.g00001.1, FANhyb_icon18684513_s.1.g00001.1, FANhyb_icon18733453_o.1.g00001.1, FANhyb_icon18734897_o.1.g00001.1, FANhyb_icon18799169_o.1.g00002.1, FANhyb_icon18910241_o.1.g00001.1,
FANhyb_icon19140159_o.1.g00001.1, FANhyb_icon19148141_s.1.g00001.1, FANhyb_icon19169355_s.1.g00001.1, FANhyb_icon19193979_s.1.g00001.1, FANhyb_icon19204663_o.1.g00001.1, FANhyb_icon19310313_s.1.g00001.1, FANhyb_icon19323033_o.1.g00001.1, FANhyb_icon19326627_s.1.g00001.1, FANhyb_icon19343495_o.1.g00001.1, FANhyb_icon19348067_s.1.g00001.1, FANhyb_icon19388239_s.1.g00001.1, FANhyb_icon19496095_s.1.g00001.1, FANhyb_icon19501369_s.1.g00001.1, FANhyb_icon19511043_s.1.g00001.1, FANhyb_icon19591041_s.1.g00001.1, FANhyb_icon19743693_s.1.g00001.1, FANhyb_icon19754489_s.1.g00001.1, FANhyb_icon19757249_s.1.g00001.1, FANhyb_icon19844821_s.1.g00001.1, FANhyb_icon19874727_s.1.g00001.1, FANhyb_icon19940971_s.1.g00001.1, FANhyb_icon20340869_s.1.g00001.1, FANhyb_icon20490557_s.1.g00001.1, FANhyb_icon20504263_s.1.g00001.1, FANhyb_icon20555326_s.1.g00001.1,
FANhyb_iscf00027877_s.1.g00001.1, FANhyb_iscf00029388_s.1.g00001.1, FANhyb_iscf00333255_s.1.g00001.1, FANhyb_iscf00347930_s.1.g00001.1, FANhyb_iscf00351964_s.1.g00001.1, FANhyb_iscf00353990_s.1.g00001.1, FANhyb_rscf00000004.1.g00036.1, FANhyb_rscf00000006.1.g00026.1, FANhyb_rscf00000007.1.g00004.1, FANhyb_rscf00000009.1.g00003.1, FANhyb_rscf00000014.1.g00034.1, FANhyb_rscf00000016.1.g00030.1, FANhyb_rscf00000019.1.g00026.1, FANhyb_rscf00000021.1.g00016.1, FANhyb_rscf00000021.1.g00029.1, FANhyb_rscf00000021.1.g00033.1, FANhyb_rscf00000024.1.g00020.1, FANhyb_rscf00000025.1.g00009.1, FANhyb_rscf00000027.1.g00012.1, FANhyb_rscf00000027.1.g00032.1, FANhyb_rscf00000030.1.g00007.1, FANhyb_rscf00000036.1.g00006.1, FANhyb_rscf00000036.1.g00008.1, FANhyb_rscf00000036.1.g00020.1, FANhyb_rscf00000036.1.g00021.1,
FANhyb_rscf00000037.1.g00008.1, FANhyb_rscf00000040.1.g00027.1, FANhyb_rscf00000040.1.g00028.1, FANhyb_rscf00000045.1.g00015.1, FANhyb_rscf00000051.1.g00017.1, FANhyb_rscf00000053.1.g00028.1, FANhyb_rscf00000057.1.g00005.1, FANhyb_rscf00000058.1.g00004.1, FANhyb_rscf00000060.1.g00015.1, FANhyb_rscf00000062.1.g00004.1, FANhyb_rscf00000062.1.g00005.1, FANhyb_rscf00000063.1.g00007.1, FANhyb_rscf00000065.1.g00002.1, FANhyb_rscf00000065.1.g00022.1, FANhyb_rscf00000066.1.g00006.1, FANhyb_rscf00000066.1.g00018.1, FANhyb_rscf00000067.1.g00018.1, FANhyb_rscf00000069.1.g00007.1, FANhyb_rscf00000070.1.g00014.1, FANhyb_rscf00000070.1.g00021.1, FANhyb_rscf00000071.1.g00008.1, FANhyb_rscf00000073.1.g00004.1, FANhyb_rscf00000073.1.g00014.1, FANhyb_rscf00000073.1.g00017.1, FANhyb_rscf00000075.1.g00016.1,
FANhyb_rscf00000081.1.g00019.1, FANhyb_rscf00000086.1.g00004.1, FANhyb_rscf00000098.1.g00004.1, FANhyb_rscf00000100.1.g00012.1, FANhyb_rscf00000105.1.g00005.1, FANhyb_rscf00000105.1.g00006.1, FANhyb_rscf00000109.1.g00001.1, FANhyb_rscf00000109.1.g00011.1, FANhyb_rscf00000113.1.g00015.1, FANhyb_rscf00000113.1.g00016.1, FANhyb_rscf00000113.1.g00021.1, FANhyb_rscf00000119.1.g00009.1, FANhyb_rscf00000121.1.g00004.1, FANhyb_rscf00000122.1.g00016.1, FANhyb_rscf00000126.1.g00001.1, FANhyb_rscf00000129.1.g00003.1, FANhyb_rscf00000129.1.g00023.1, FANhyb_rscf00000134.1.g00002.1, FANhyb_rscf00000142.1.g00008.1, FANhyb_rscf00000148.1.g00005.1, FANhyb_rscf00000148.1.g00006.1, FANhyb_rscf00000151.1.g00018.1, FANhyb_rscf00000154.1.g00013.1, FANhyb_rscf00000157.1.g00016.1, FANhyb_rscf00000158.1.g00008.1,
FANhyb_rscf00000168.1.g00011.1, FANhyb_rscf00000176.1.g00001.1, FANhyb_rscf00000176.1.g00007.1, FANhyb_rscf00000177.1.g00015.1, FANhyb_rscf00000178.1.g00013.1, FANhyb_rscf00000186.1.g00008.1, FANhyb_rscf00000186.1.g00012.1, FANhyb_rscf00000187.1.g00003.1, FANhyb_rscf00000187.1.g00004.1, FANhyb_rscf00000194.1.g00008.1, FANhyb_rscf00000196.1.g00001.1, FANhyb_rscf00000196.1.g00002.1, FANhyb_rscf00000198.1.g00001.1, FANhyb_rscf00000200.1.g00006.1, FANhyb_rscf00000202.1.g00001.1, FANhyb_rscf00000202.1.g00010.1, FANhyb_rscf00000204.1.g00007.1, FANhyb_rscf00000212.1.g00003.1, FANhyb_rscf00000212.1.g00013.1, FANhyb_rscf00000212.1.g00014.1, FANhyb_rscf00000214.1.g00011.1, FANhyb_rscf00000214.1.g00012.1, FANhyb_rscf00000216.1.g00002.1, FANhyb_rscf00000216.1.g00003.1, FANhyb_rscf00000217.1.g00008.1,
FANhyb_rscf00000218.1.g00005.1, FANhyb_rscf00000219.1.g00017.1, FANhyb_rscf00000225.1.g00001.1, FANhyb_rscf00000225.1.g00009.1, FANhyb_rscf00000230.1.g00001.1, FANhyb_rscf00000231.1.g00002.1, FANhyb_rscf00000236.1.g00003.1, FANhyb_rscf00000256.1.g00003.1, FANhyb_rscf00000256.1.g00011.1, FANhyb_rscf00000267.1.g00008.1, FANhyb_rscf00000268.1.g00003.1, FANhyb_rscf00000269.1.g00012.1, FANhyb_rscf00000273.1.g00013.1, FANhyb_rscf00000282.1.g00007.1, FANhyb_rscf00000295.1.g00007.1, FANhyb_rscf00000297.1.g00004.1, FANhyb_rscf00000300.1.g00002.1, FANhyb_rscf00000300.1.g00003.1, FANhyb_rscf00000308.1.g00006.1, FANhyb_rscf00000318.1.g00013.1, FANhyb_rscf00000320.1.g00011.1, FANhyb_rscf00000327.1.g00006.1, FANhyb_rscf00000329.1.g00015.1, FANhyb_rscf00000333.1.g00008.1, FANhyb_rscf00000346.1.g00005.1,
FANhyb_rscf00000363.1.g00002.1, FANhyb_rscf00000370.1.g00007.1, FANhyb_rscf00000374.1.g00007.1, FANhyb_rscf00000378.1.g00002.1, FANhyb_rscf00000382.1.g00011.1, FANhyb_rscf00000385.1.g00002.1, FANhyb_rscf00000395.1.g00001.1, FANhyb_rscf00000396.1.g00007.1, FANhyb_rscf00000396.1.g00008.1, FANhyb_rscf00000399.1.g00004.1, FANhyb_rscf00000423.1.g00009.1, FANhyb_rscf00000436.1.g00002.1, FANhyb_rscf00000444.1.g00001.1, FANhyb_rscf00000447.1.g00001.1, FANhyb_rscf00000454.1.g00011.1, FANhyb_rscf00000464.1.g00010.1, FANhyb_rscf00000464.1.g00011.1, FANhyb_rscf00000466.1.g00007.1, FANhyb_rscf00000485.1.g00006.1, FANhyb_rscf00000488.1.g00009.1, FANhyb_rscf00000488.1.g00010.1, FANhyb_rscf00000504.1.g00005.1, FANhyb_rscf00000504.1.g00006.1, FANhyb_rscf00000507.1.g00001.1, FANhyb_rscf00000507.1.g00004.1,
FANhyb_rscf00000522.1.g00008.1, FANhyb_rscf00000532.1.g00004.1, FANhyb_rscf00000539.1.g00001.1, FANhyb_rscf00000552.1.g00006.1, FANhyb_rscf00000557.1.g00007.1, FANhyb_rscf00000560.1.g00005.1, FANhyb_rscf00000576.1.g00003.1, FANhyb_rscf00000579.1.g00004.1, FANhyb_rscf00000596.1.g00005.1, FANhyb_rscf00000596.1.g00006.1, FANhyb_rscf00000611.1.g00008.1, FANhyb_rscf00000625.1.g00003.1, FANhyb_rscf00000643.1.g00001.1, FANhyb_rscf00000656.1.g00001.1, FANhyb_rscf00000660.1.g00006.1, FANhyb_rscf00000676.1.g00003.1, FANhyb_rscf00000676.1.g00007.1, FANhyb_rscf00000688.1.g00011.1, FANhyb_rscf00000690.1.g00002.1, FANhyb_rscf00000691.1.g00003.1, FANhyb_rscf00000691.1.g00004.1, FANhyb_rscf00000710.1.g00003.1, FANhyb_rscf00000717.1.g00002.1, FANhyb_rscf00000736.1.g00005.1, FANhyb_rscf00000749.1.g00003.1,
FANhyb_rscf00000749.1.g00004.1, FANhyb_rscf00000753.1.g00006.1, FANhyb_rscf00000779.1.g00003.1, FANhyb_rscf00000810.1.g00006.1, FANhyb_rscf00000831.1.g00008.1, FANhyb_rscf00000834.1.g00009.1, FANhyb_rscf00000844.1.g00002.1, FANhyb_rscf00000852.1.g00004.1, FANhyb_rscf00000864.1.g00006.1, FANhyb_rscf00000867.1.g00002.1, FANhyb_rscf00000874.1.g00003.1, FANhyb_rscf00000875.1.g00001.1, FANhyb_rscf00000880.1.g00001.1, FANhyb_rscf00000898.1.g00002.1, FANhyb_rscf00000911.1.g00002.1, FANhyb_rscf00000924.1.g00001.1, FANhyb_rscf00000941.1.g00002.1, FANhyb_rscf00000941.1.g00004.1, FANhyb_rscf00000942.1.g00002.1, FANhyb_rscf00001012.1.g00003.1, FANhyb_rscf00001024.1.g00007.1, FANhyb_rscf00001034.1.g00004.1, FANhyb_rscf00001043.1.g00003.1, FANhyb_rscf00001060.1.g00002.1, FANhyb_rscf00001082.1.g00002.1,
FANhyb_rscf00001105.1.g00001.1, FANhyb_rscf00001109.1.g00006.1, FANhyb_rscf00001111.1.g00001.1, FANhyb_rscf00001111.1.g00002.1, FANhyb_rscf00001121.1.g00002.1, FANhyb_rscf00001150.1.g00002.1, FANhyb_rscf00001182.1.g00002.1, FANhyb_rscf00001188.1.g00001.1, FANhyb_rscf00001200.1.g00004.1, FANhyb_rscf00001203.1.g00002.1, FANhyb_rscf00001204.1.g00002.1, FANhyb_rscf00001255.1.g00004.1, FANhyb_rscf00001258.1.g00001.1, FANhyb_rscf00001285.1.g00002.1, FANhyb_rscf00001306.1.g00001.1, FANhyb_rscf00001353.1.g00002.1, FANhyb_rscf00001371.1.g00002.1, FANhyb_rscf00001399.1.g00005.1, FANhyb_rscf00001416.1.g00002.1, FANhyb_rscf00001446.1.g00002.1, FANhyb_rscf00001446.1.g00003.1, FANhyb_rscf00001469.1.g00002.1, FANhyb_rscf00001583.1.g00004.1, FANhyb_rscf00001588.1.g00003.1, FANhyb_rscf00001655.1.g00003.1,
FANhyb_rscf00001661.1.g00002.1, FANhyb_rscf00001710.1.g00001.1, FANhyb_rscf00001711.1.g00001.1, FANhyb_rscf00001734.1.g00002.1, FANhyb_rscf00001738.1.g00002.1, FANhyb_rscf00001782.1.g00001.1, FANhyb_rscf00001791.1.g00001.1, FANhyb_rscf00001798.1.g00003.1, FANhyb_rscf00001825.1.g00001.1, FANhyb_rscf00001839.1.g00001.1, FANhyb_rscf00001845.1.g00001.1, FANhyb_rscf00001894.1.g00002.1, FANhyb_rscf00001950.1.g00001.1, FANhyb_rscf00001983.1.g00001.1, FANhyb_rscf00002000.1.g00001.1, FANhyb_rscf00002024.1.g00002.1, FANhyb_rscf00002144.1.g00002.1, FANhyb_rscf00002157.1.g00002.1, FANhyb_rscf00002168.1.g00002.1, FANhyb_rscf00002190.1.g00001.1, FANhyb_rscf00002190.1.g00002.1, FANhyb_rscf00002286.1.g00002.1, FANhyb_rscf00002297.1.g00001.1, FANhyb_rscf00002359.1.g00002.1, FANhyb_rscf00002440.1.g00002.1,
FANhyb_rscf00002442.1.g00002.1, FANhyb_rscf00002521.1.g00001.1, FANhyb_rscf00002536.1.g00002.1, FANhyb_rscf00002614.1.g00002.1, FANhyb_rscf00002651.1.g00001.1, FANhyb_rscf00002778.1.g00002.1, FANhyb_rscf00002879.1.g00001.1, FANhyb_rscf00002886.1.g00001.1, FANhyb_rscf00002899.1.g00001.1, FANhyb_rscf00002899.1.g00002.1, FANhyb_rscf00003034.1.g00001.1, FANhyb_rscf00003054.1.g00002.1, FANhyb_rscf00003137.1.g00001.1, FANhyb_rscf00003463.1.g00002.1, FANhyb_rscf00003494.1.g00001.1, FANhyb_rscf00003574.1.g00001.1, FANhyb_rscf00003596.1.g00001.1, FANhyb_rscf00003654.1.g00001.1, FANhyb_rscf00003720.1.g00001.1, FANhyb_rscf00003947.1.g00001.1, FANhyb_rscf00004107.1.g00001.1, FANhyb_rscf00004123.1.g00001.1, FANhyb_rscf00004195.1.g00001.1, FANhyb_rscf00004327.1.g00001.1, FANhyb_rscf00004341.1.g00001.1,
FANhyb_rscf00004487.1.g00001.1, FANhyb_rscf00004550.1.g00002.1, FANhyb_rscf00004798.1.g00002.1, FANhyb_rscf00004818.1.g00001.1, FANhyb_rscf00004856.1.g00001.1, FANhyb_rscf00004894.1.g00001.1, FANhyb_rscf00005105.1.g00001.1, FANhyb_rscf00005105.1.g00002.1, FANhyb_rscf00005165.1.g00002.1, FANhyb_rscf00005249.1.g00001.1, FANhyb_rscf00005367.1.g00001.1, FANhyb_rscf00005422.1.g00001.1, FANhyb_rscf00005454.1.g00002.1, FANhyb_rscf00005540.1.g00001.1, FANhyb_rscf00005711.1.g00001.1, FANhyb_rscf00005738.1.g00001.1, FANhyb_rscf00006231.1.g00001.1, FANhyb_rscf00006252.1.g00001.1, FANhyb_rscf00006353.1.g00001.1, FANhyb_rscf00006472.1.g00001.1, FANhyb_rscf00006475.1.g00001.1, FANhyb_rscf00006479.1.g00001.1, FANhyb_rscf00006521.1.g00001.1, FANhyb_rscf00006567.1.g00001.1, FANhyb_rscf00006977.1.g00001.1,
FANhyb_rscf00007004.1.g00001.1, FANhyb_rscf00007222.1.g00001.1, FANhyb_rscf00007450.1.g00001.1, FANhyb_rscf00007477.1.g00001.1

Regulon: FANhyb_rscf00000872.1.g00003.1 targets
